RNA degradation - Companilactobacillus futsaii
KEGG pathway lft03018
Organism: Companilactobacillus futsaii (Prokaryotes > Bacteria > Bacilli > Companilactobacillus)
The steps and any description are KEGG's general ones. This genome's genes are matched to them by orthology.
Class: Genetic Information Processing > Folding, sorting and degradation

The correct processing, quality control and turnover of cellular RNA molecules are critical to many aspects in the expression of genetic information. In eukaryotes, two major pathways of mRNA decay exist and both pathways are initiated by poly(A) shortening of the mRNA. In the 5' to 3' pathway, this is followed by decapping which then permits the 5' to 3' exonucleolytic degradation of transcripts. In the 3' to 5' pathway, the exosome, a large multisubunit complex, plays a key role. The exosome exists in archaeal cells, too. In bacteria, endoribonuclease E, a key enzyme involved in RNA decay and processing, organizes a protein complex called degradosome. RNase E or R interacts with the phosphate-dependent exoribonuclease polynucleotide phosphorylase, DEAD-box helicases, and additional factors in the RNA-degrading complex.

Genes:
- FG051_03870: phosphopyruvate hydratase [K01689; EC 4.2.1.11]
- FG051_05975: phosphopyruvate hydratase [K01689; EC 4.2.1.11]
- rnr (FG051_03895): ribonuclease R [K12573; EC 3.1.13.1]
- FG051_10330: DEAD/DEAH box helicase [K05592; EC 5.6.2.7]
- recQ (FG051_06485): DNA helicase RecQ [K03654; EC 5.6.2.4]
- rny (FG051_03605): ribonuclease Y [K18682; EC 3.1.-.-]
- FG051_07330: ribonuclease J [K12574; EC 3.1.-.-]
- FG051_07435: ribonuclease J [K12574; EC 3.1.-.-]
- pfkA (FG051_06835): 6-phosphofructokinase [K00850; EC 2.7.1.11]
- dnaK (FG051_05255): molecular chaperone DnaK [K04043]
- groL (FG051_09370): chaperonin GroEL [K04077; EC 5.6.1.7]
- ppk1 (FG051_00630): polyphosphate kinase 1 [K00937; EC 2.7.4.1]
